Methane metabolism - Streptantibioticus cattleyicolor NRRL 8057 = DSM 46488
KEGG pathway sct00680
Organism: Streptantibioticus cattleyicolor NRRL 8057 = DSM 46488 (Prokaryotes > Bacteria > Actinomycetota > Streptantibioticus)
Projected from a reference pathway through KEGG orthologs, so not all of it need apply to this organism.
Class: Metabolism > Energy metabolism

## Serine biosynthesis, glycerate-3P => serine (module M00020, complete in this genome)
1. 3-Phospho-D-glycerate => 3-Phosphonooxypyruvate. 3-Phospho-D-glycerate + NAD+ <=> 3-Phosphonooxypyruvate + NADH + H+ (R01513, EC 1.1.1.95). Catalysed by D-3-phosphoglycerate dehydrogenase / 2-oxoglutarate reductase: serA (SCAT_4340).
2. 3-Phosphonooxypyruvate => O-Phospho-L-serine. O-Phospho-L-serine + 2-Oxoglutarate <=> 3-Phosphonooxypyruvate + L-Glutamate (R04173, EC 2.6.1.52). Catalysed by phosphoserine aminotransferase: serC (SCAT_2402).
3. O-Phospho-L-serine => L-Serine. O-Phospho-L-serine + H2O <=> L-Serine + Orthophosphate (R00582, EC 3.1.3.3). Catalysed by phosphoserine phosphatase: SCAT_1008, SCAT_3169.

## F420 biosynthesis, archaea (module M00378, partly present)
1. 5-Amino-6-(1-D-ribitylamino)uracil => 5-Amino-5-(4-hydroxybenzyl)-6-(D-ribitylimino)-5,6-dihydrouracil. 5-Amino-6-(1-D-ribitylamino)uracil + L-Tyrosine + S-Adenosyl-L-methionine <=> 5-Amino-5-(4-hydroxybenzyl)-6-(D-ribitylimino)-5,6-dihydrouracil + Iminoglycine + L-Methionine + 5'-Deoxyadenosine (R12161, EC 2.5.1.147). Catalysed by FO synthase: fbiC (SCAT_2338).
2. 5-Amino-5-(4-hydroxybenzyl)-6-(D-ribitylimino)-5,6-dihydrouracil => 7,8-Didemethyl-8-hydroxy-5-deazariboflavin. 5-Amino-5-(4-hydroxybenzyl)-6-(D-ribitylimino)-5,6-dihydrouracil + S-Adenosyl-L-methionine <=> 7,8-Didemethyl-8-hydroxy-5-deazariboflavin + Ammonia + L-Methionine + 5'-Deoxyadenosine (R12162, EC 4.3.1.32). Catalysed by FO synthase: fbiC.
3. New starting compound: (2S)-2-Phospholactate => (2S)-Lactyl-2-diphospho-5'-guanosine. (2S)-2-Phospholactate + GTP <=> (2S)-Lactyl-2-diphospho-5'-guanosine + Diphosphate (R09397, EC 2.7.7.68). Catalysed by 2-phospho-L-lactate/phosphoenolpyruvate guanylyltransferase: SCAT_4391.
4. (2S)-Lactyl-2-diphospho-5'-guanosine + 7,8-Didemethyl-8-hydroxy-5-deazariboflavin => Coenzyme F420-0. 7,8-Didemethyl-8-hydroxy-5-deazariboflavin + (2S)-Lactyl-2-diphospho-5'-guanosine <=> Coenzyme F420-0 + GMP (R09398, EC 2.7.8.28). Catalysed by LPPG:FO 2-phospho-L-lactate transferase: cofD (SCAT_2043).
5. Coenzyme F420-0 => Coenzyme F420-1. Coenzyme F420-0 + GTP + L-Glutamate <=> Coenzyme F420-1 + GDP + Orthophosphate (R09399, EC 6.3.2.31). Catalysed by dehydro coenzyme F420 reductase / coenzyme F420-0:L-glutamate ligase / coenzyme F420-1:gamma-L-glutamate ligase: cofE (SCAT_2044).
6. Coenzyme F420-1 => Coenzyme F420. Coenzyme F420-1 + GTP + L-Glutamate <=> Coenzyme F420 + GDP + Orthophosphate (R09400, EC 6.3.2.34). Catalysed by dehydro coenzyme F420 reductase / coenzyme F420-0:L-glutamate ligase / coenzyme F420-1:gamma-L-glutamate ligase: cofE.

## Formaldehyde assimilation, serine pathway (module M00346, partly present)
1. Glycine => L-Serine. 5,10-Methylenetetrahydrofolate + Glycine + H2O <=> Tetrahydrofolate + L-Serine (R00945, EC 2.1.2.1). Catalysed by glycine hydroxymethyltransferase: glyA (SCAT_3753), glyA (SCAT_4186), glyA (SCAT_4302).
2. L-Serine => Hydroxypyruvate. Reaction R00588. No gene is listed for this step.
3. Hydroxypyruvate => D-Glycerate. Reaction R01388. No gene is listed for this step.
4. D-Glycerate => 2-Phospho-D-glycerate. Reaction R08572. No gene is listed for this step.
5. 2-Phospho-D-glycerate <=> Phosphoenolpyruvate. 2-Phospho-D-glycerate <=> Phosphoenolpyruvate + H2O (R00658, EC 4.2.1.11). Catalysed by enolase 1/2/3: eno (SCAT_2113).
6. Phosphoenolpyruvate => Oxaloacetate. Orthophosphate + Oxaloacetate <=> H2O + Phosphoenolpyruvate + CO2 (R00345, EC 4.1.1.31). Catalysed by phosphoenolpyruvate carboxylase: ppc (SCAT_2130).
7. Oxaloacetate => (S)-Malate. (S)-Malate + NAD+ <=> Oxaloacetate + NADH + H+ (R00342, EC 1.1.1.37). Catalysed by malate dehydrogenase: mdh (SCAT_3714).
8. (S)-Malate => L-Malyl-CoA. Reaction R01256. No gene is listed for this step.
9. L-Malyl-CoA => Glyoxylate. L-Malyl-CoA <=> Acetyl-CoA + Glyoxylate (R00473, EC 4.1.3.24). Catalysed by malyl-CoA/(S)-citramalyl-CoA lyase: SCAT_4364.
10. Glyoxylate => Glycine. Reaction R00588. No gene is listed for this step.

## Formaldehyde assimilation, ribulose monophosphate pathway (module M00345, partly present)
1. D-Ribulose 5-phosphate + Formaldehyde => D-arabino-Hex-3-ulose 6-phosphate. Reaction R05338. No gene is listed for this step.
2. D-arabino-Hex-3-ulose 6-phosphate => D-Fructose 6-phosphate. Reaction R05339. No gene is listed for this step.
3. D-Fructose 6-phosphate => D-Fructose 1,6-bisphosphate. ATP + D-Fructose 6-phosphate <=> ADP + D-Fructose 1,6-bisphosphate (R00756, EC 2.7.1.11). Catalysed by ATP-dependent phosphofructokinase / diphosphate-dependent phosphofructokinase: pfkA (SCAT_0328), pfkA (SCAT_1247), pfkA (SCAT_4247).
4. D-Fructose 1,6-bisphosphate <=> D-Glyceraldehyde 3-phosphate. D-Fructose 1,6-bisphosphate <=> Glycerone phosphate + D-Glyceraldehyde 3-phosphate (R01068, EC 4.1.2.13). Catalysed by fructose-bisphosphate aldolase, class II: SCAT_2459, fba (SCAT_3323), SCAT_p0450.

## Further reactions
Acetate <=> Acetyl phosphate. ATP + Acetate <=> ADP + Acetyl phosphate (R00315, EC 2.7.2.1). Catalysed by acetate kinase: ackA (SCAT_4245).
Acetyl phosphate <=> Acetyl-CoA. Acetyl-CoA + Orthophosphate <=> CoA + Acetyl phosphate (R00230, EC 2.3.1.8). Catalysed by phosphate acetyltransferase: pta (SCAT_4246).
Acetate <=> Acetyl-CoA. ATP + Acetate + CoA <=> AMP + Diphosphate + Acetyl-CoA (R00235, EC 6.2.1.1). Catalysed by acetyl-CoA synthetase: acsA (SCAT_2873), SCAT_4769.
D-Glyceraldehyde 3-phosphate => (5-Formylfuran-3-yl)methyl phosphate. (5-Formylfuran-3-yl)methyl phosphate + Orthophosphate + 2 H2O <=> 2 D-Glyceraldehyde 3-phosphate (R10935, EC 4.2.3.153). Catalysed by (5-formylfuran-3-yl)methyl phosphate synthase: SCAT_p0075.
(2R)-O-Phospho-3-sulfolactate => (2R)-3-Sulfolactate. (2R)-O-Phospho-3-sulfolactate + H2O <=> (2R)-3-Sulfolactate + Orthophosphate (R05789, EC 3.1.3.71). Catalysed by 2-phosphosulfolactate phosphatase: SCAT_p0354.
(2R)-3-Sulfolactate => 3-Sulfopyruvate. (2R)-3-Sulfolactate + NAD+ <=> 3-Sulfopyruvate + NADH + H+ (R07136, EC 1.1.1.37). Catalysed by malate dehydrogenase: mdh.
D-Fructose 1,6-bisphosphate => D-Fructose 6-phosphate. D-Fructose 1,6-bisphosphate + H2O <=> D-Fructose 6-phosphate + Orthophosphate (R00762, EC 3.1.3.11). Catalysed by fructose-1,6-bisphosphatase II: ywjI (SCAT_3914).
L-Serine => 5,10-Methylenetetrahydromethanopterin. L-Serine + 5,6,7,8-Tetrahydromethanopterin <=> 5,10-Methylenetetrahydromethanopterin + Glycine + H2O (R09099, EC 2.1.2.1). Catalysed by glycine hydroxymethyltransferase: glyA.
2-Phospho-D-glycerate <=> 3-Phospho-D-glycerate (R01518, EC 5.4.2.11). Catalysed by 2,3-bisphosphoglycerate-dependent phosphoglycerate mutase: gpmA (SCAT_2497).
Phosphoenolpyruvate => Enolpyruvoyl-2-diphospho-5'-guanosine. Phosphoenolpyruvate + GTP <=> Enolpyruvoyl-2-diphospho-5'-guanosine + Diphosphate (R12646, EC 2.7.7.105). Catalysed by 2-phospho-L-lactate/phosphoenolpyruvate guanylyltransferase: SCAT_4391.
Enolpyruvoyl-2-diphospho-5'-guanosine + 7,8-Didemethyl-8-hydroxy-5-deazariboflavin => Dehydro coenzyme F420-0. Enolpyruvoyl-2-diphospho-5'-guanosine + 7,8-Didemethyl-8-hydroxy-5-deazariboflavin <=> GMP + Dehydro coenzyme F420-0 (R12648, EC 2.7.8.28). Catalysed by LPPG:FO 2-phospho-L-lactate transferase: cofD.
Dehydro coenzyme F420-0 => Coenzyme F420-0. Coenzyme F420-0 + FMN <=> Dehydro coenzyme F420-0 + Reduced FMN (R12720, EC 1.3.8.17). Catalysed by dehydro coenzyme F420 reductase / coenzyme F420-0:L-glutamate ligase / coenzyme F420-1:gamma-L-glutamate ligase: cofE.
Formate => CO2. Formate + NAD+ <=> H+ + CO2 + NADH (R00519, EC 1.17.1.9). Catalysed by formate dehydrogenase major subunit: SCAT_5453; formate dehydrogenase iron-sulfur subunit: fdxH (SCAT_5454).
Formaldehyde => Formate. Formaldehyde + NAD+ + H2O <=> Formate + NADH + H+ (R00604, EC 1.2.1.46). Catalysed by glutathione-independent formaldehyde dehydrogenase: SCAT_0266.
S-(Hydroxymethyl)glutathione => S-Formylglutathione. S-(Hydroxymethyl)glutathione + NAD+ <=> S-Formylglutathione + NADH + H+ (R06983, EC 1.1.1.284). Catalysed by S-(hydroxymethyl)glutathione dehydrogenase / alcohol dehydrogenase: SCAT_0915, SCAT_1392.

## Modules complete in this genome
Serine biosynthesis, glycerate-3P => serine (M00020)
